Pentose phosphate pathway in Cyanobacterium stanieri (strain ATCC 29140 / PCC 7202)
Subsystem of Path2Models BMID000000142071, a genome-scale metabolic model of Cyanobacterium stanieri (strain ATCC 29140 / PCC 7202). It holds 20 reactions and 17 genes.
The model assigns no subsystems; reactions are grouped by the KEGG pathway of their KEGG reaction, so a group may be only a fragment of its pathway. Arrows are two-way because the pipeline did not curate directions.

1. D-fructose-1,6-bisphosphate D-glyceraldehyde-3-phosphate-lyase (glycerone-phosphate-forming), EC 4.1.2.13
   D-fructofuranose 1,6-bisphosphate(4-) ⇌ D-glyceraldehyde 3-phosphate + glycerone phosphate  (intracellular)
   Genes: Cyast_0008
   KEGG R01068, R01070

2. 2-dehydro-3-deoxy-D-gluconate-6-phosphate D-glyceraldehyde-3-phosphate-lyase, EC 4.1.2.-, 4.1.2.14
   pyruvate + D-glyceraldehyde 3-phosphate ⇌ 2-dehydro-3-deoxy-6-phosphonato-D-gluconate(3-)  (intracellular)
   Genes: Cyast_1714
   KEGG R05605

3. 2-deoxy-D-ribose-5-phosphate acetaldehyde-lyase (D-glyceraldehyde-3-phosphate-forming), EC 4.1.2.4
   D-glyceraldehyde 3-phosphate + acetaldehyde ⇌ 2-deoxy-D-ribofuranose 5-phosphate(2-)  (intracellular)
   Genes: Cyast_2407
   KEGG R01066

4. R02750, EC 2.7.1.15
   H(+) + 2-deoxy-D-ribofuranose 5-phosphate(2-) + ADP ⇌ ATP + Deoxyribose  (intracellular)
   Genes: Cyast_0189
   KEGG R02750

5. Sedoheptulose-7-phosphate:D-glyceraldehyde-3-phosphate glycolaldehyde transferase, EC 2.2.1.1
   sedoheptulose 7-phosphate(2-) + D-glyceraldehyde 3-phosphate ⇌ D-xylulose 5-phosphate(2-) + D-ribose 5-phosphate  (intracellular)
   Genes: Cyast_0544
   KEGG R01641

6. ATP:D-ribose-5-phosphate diphosphotransferase, EC 2.7.6.1
   H(+) + AMP + 5-phosphoribosyl diphosphate ⇌ ATP + D-ribose 5-phosphate  (intracellular)
   Genes: Cyast_0855
   KEGG R01049

7. ATP:D-ribose 5-phosphotransferase, EC 2.7.1.15
   H(+) + ADP + D-ribose 5-phosphate ⇌ ATP + beta-D-ribose  (intracellular)
   Genes: Cyast_0189
   KEGG R01051

8. D-ribose-5-phosphate aldose-ketose-isomerase, EC 5.3.1.20, 5.3.1.6
   D-ribulose 5-phosphate(2-) ⇌ D-ribose 5-phosphate  (intracellular)
   Genes: Cyast_1903
   KEGG R01056

9. D-Ribose 1,5-phosphomutase, EC 5.4.2.2, 5.4.2.7
   alpha-D-ribose 1-phosphate(2-) ⇌ D-ribose 5-phosphate  (intracellular)
   Genes: Cyast_2445
   KEGG R01057

10. D-Ribulose-5-phosphate 3-epimerase, EC 5.1.3.1
   D-xylulose 5-phosphate(2-) ⇌ D-ribulose 5-phosphate(2-)  (intracellular)
   Genes: Cyast_1409
   KEGG R01529

11. 6-phospho-D-gluconate:NADP+ 2-oxidoreductase (decarboxylating), EC 1.1.1.-, 1.1.1.44
   CO(2) + D-ribulose 5-phosphate(2-) + NADPH ⇌ 6-phosphonatooxy-D-gluconate + NADP(+)  (intracellular)
   Genes: Cyast_1843
   KEGG R01528

12. 6-Phospho-D-glucono-1,5-lactone lactonohydrolase, EC 3.1.1.31
   H2O + 6-O-phosphono-D-glucono-1,5-lactone ⇌ H(+) + 6-phosphonatooxy-D-gluconate  (intracellular)
   Genes: Cyast_2637
   KEGG R02035

13. D-glucose-6-phosphate:NADP+ 1-oxidoreductase, EC 1.1.1.49
   H(+) + 6-O-phosphono-D-glucono-1,5-lactone + NADPH ⇌ NADP(+) + beta-D-glucose 6-phosphate(2-)  (intracellular)
   Genes: Cyast_1305
   KEGG R00835, R02736

14. alpha-D-Glucose 6-phosphate ketol-isomerase, EC 5.1.3.15, 5.3.1.9
   alpha-D-glucose 6-phosphate(2-) ⇌ beta-D-glucose 6-phosphate(2-)  (intracellular)
   Genes: Cyast_2738
   KEGG R02739

15. D-Fructose 6-phosphate:D-glyceraldehyde-3-phosphate glycolaldehyde transferase, EC 2.2.1.1
   D-xylulose 5-phosphate(2-) + D-erythrose 4-phosphate(2-) ⇌ D-glyceraldehyde 3-phosphate + beta-D-fructofuranose 6-phosphate(2-)  (intracellular)
   Genes: Cyast_0544
   KEGG R01067, R01830

16. sedoheptulose-7-phosphate:D-glyceraldehyde-3-phosphate glyceronetransferase, EC 2.2.1.2
   D-erythrose 4-phosphate(2-) + beta-D-fructofuranose 6-phosphate(2-) ⇌ sedoheptulose 7-phosphate(2-) + D-glyceraldehyde 3-phosphate  (intracellular)
   Genes: Cyast_0792
   KEGG R01827, R08575

17. ATP:D-fructose-6-phosphate 1-phosphotransferase, EC 2.7.1.11
   H(+) + D-fructofuranose 1,6-bisphosphate(4-) + ADP ⇌ ATP + beta-D-fructofuranose 6-phosphate(2-)  (intracellular)
   Genes: Cyast_1226 or Cyast_0128 or Cyast_1038
   KEGG R00756, R04779

18. D-Fructose-1,6-bisphosphate 1-phosphohydrolase, EC 3.1.3.11
   H2O + D-fructofuranose 1,6-bisphosphate(4-) ⇌ beta-D-fructofuranose 6-phosphate(2-) + phosphate  (intracellular)
   Genes: Cyast_0128 or Cyast_1038 or Cyast_1226
   KEGG R00762, R04780

19. alpha-D-Glucose 6-phosphate ketol-isomerase, EC 5.3.1.9
   beta-D-fructofuranose 6-phosphate(2-) ⇌ alpha-D-glucose 6-phosphate(2-)  (intracellular)
   Genes: Cyast_2738
   KEGG R02740

20. ADP:D-fructose-6-phosphate 1-phosphotransferase, EC 2.7.1.146
   H(+) + AMP + D-fructofuranose 1,6-bisphosphate(4-) ⇌ ADP + beta-D-fructofuranose 6-phosphate(2-)  (intracellular)
   Genes: Cyast_0128 or Cyast_1038 or Cyast_1226
   KEGG R05805, R09084

Genes: Cyast_0008, Cyast_1226, Cyast_0128, Cyast_1038, Cyast_2738, Cyast_1714, Cyast_0189, Cyast_2407, Cyast_0855, Cyast_0544, Cyast_1903, Cyast_1409, Cyast_1843, Cyast_2637, Cyast_1305, Cyast_0792, Cyast_2445